Organism: Cariama cristata. Proteins placed by automatic annotation (unreviewed entries).

Sub-pathway: CTP from cytidine
Step 1 of 3: uridine/cytidine kinase (EC 2.7.1.48). Genes: N322_08345 (A0A091N3E2)
  uridine + ATP = UMP + ADP + H(+) [RHEA:16825]
  cytidine + ATP = CMP + ADP + H(+) [RHEA:24674]
Step 1 of 3: uridine/cytidine kinase (EC 2.7.1.48). Genes: N322_06297 (A0A091LQR8), N322_10601 (A0A091M8C4)
  cytidine + ATP = CMP + ADP + H(+) [RHEA:24674]
  uridine + ATP = UMP + ADP + H(+) [RHEA:16825]

Pathway: CTP biosynthesis via salvage pathway (pyrimidine metabolism) in Cariama cristata.
